Arginine and proline metabolism - Penaeus vannamei (Pacific white shrimp)
KEGG pathway pvm00330
Organism: Penaeus vannamei (Pacific white shrimp) (Eukaryotes > Animals > other Arthropods > Crustaceans)
Genes are placed on KEGG's reference pathway by orthology. The organism may not use every step.
Class: Metabolism > Amino acid metabolism

## Polyamine biosynthesis, arginine => ornithine => putrescine (module M00134, complete in this genome)
Step 1: L-Arginine => L-Ornithine. L-Arginine + H2O <=> L-Ornithine + Urea (R00551, EC 3.5.3.1). Catalysed by arginase: 113811237.
Step 2: L-Ornithine => Putrescine. L-Ornithine <=> Putrescine + CO2 (R00670, EC 4.1.1.17). Catalysed by ornithine decarboxylase: 113817114.

## GABA biosynthesis, eukaryotes, putrescine => GABA (module M00135, partly present)
Step 1: Putrescine => N-Acetylputrescine. Reaction R01156. No gene is listed for this step.
Step 2: N-Acetylputrescine => N4-Acetylaminobutanal. N-Acetylputrescine + H2O + Oxygen <=> N4-Acetylaminobutanal + Ammonia + Hydrogen peroxide (R04025, EC 1.4.3.4). Catalysed by monoamine oxidase: shps (113821778).
Step 3: N4-Acetylaminobutanal => 4-Acetamidobutanoate. N4-Acetylaminobutanal + NAD+ + H2O <=> 4-Acetamidobutanoate + NADH + H+ (R05050, EC 1.2.1.3). Catalysed by aldehyde dehydrogenase (NAD+): 113803075, Aldh (113813438), 113823713; aldehyde dehydrogenase family 9 member A1: 113817093; aldehyde dehydrogenase family 7 member A1: Aldh7A1 (113805908).
Step 4: 4-Acetamidobutanoate => 4-Aminobutanoate. Reaction R01987. No gene is listed for this step.

## Proline biosynthesis, glutamate => proline (module M00015, partly present)
Step 1: L-Glutamate => L-Glutamyl 5-phosphate. ATP + L-Glutamate <=> ADP + L-Glutamyl 5-phosphate (R00239, EC 2.7.2.11). Catalysed by delta-1-pyrroline-5-carboxylate synthetase: P5CS (113806982).
Step 2: L-Glutamyl 5-phosphate => L-Glutamate 5-semialdehyde. L-Glutamate 5-semialdehyde + Orthophosphate + NADP+ <=> L-Glutamyl 5-phosphate + NADPH + H+ (R03313, EC 1.2.1.41). Catalysed by delta-1-pyrroline-5-carboxylate synthetase: P5CS.
Step 3: L-Glutamate 5-semialdehyde <=> (S)-1-Pyrroline-5-carboxylate. L-Glutamate 5-semialdehyde <=> (S)-1-Pyrroline-5-carboxylate + H2O (R03314). Non-enzymatic.
Step 4: (S)-1-Pyrroline-5-carboxylate <=> L-Proline. Reaction R01251. No gene is listed for this step.

## Proline metabolism (module M00972, partly present)
Step 1: L-Ornithine <=> L-Glutamate 5-semialdehyde. L-Ornithine + 2-Oxoglutarate <=> L-Glutamate 5-semialdehyde + L-Glutamate (R00667, EC 2.6.1.13). Catalysed by ornithine--oxo-acid transaminase: Oat (113804373).
Step 2: L-Glutamate 5-semialdehyde <=> (S)-1-Pyrroline-5-carboxylate. L-Glutamate 5-semialdehyde <=> (S)-1-Pyrroline-5-carboxylate + H2O (R03314). Non-enzymatic.
Step 3: (S)-1-Pyrroline-5-carboxylate <=> L-Proline. Reaction R01248 or R01251. No gene is listed for this step.
Step 4: L-Proline => (S)-1-Pyrroline-5-carboxylate. L-Proline + Quinone <=> (S)-1-Pyrroline-5-carboxylate + Hydroquinone (R01253, EC 1.5.5.2). Catalysed by proline dehydrogenase: 113811679.

## Further reactions
S-Adenosylmethioninamine + Putrescine => Spermidine. S-Adenosylmethioninamine + Putrescine <=> 5'-Methylthioadenosine + Spermidine (R01920, EC 2.5.1.16). Catalysed by spermidine synthase: SpdS (113819876).
L-Arginine => N(omega)-Hydroxyarginine. L-Arginine + Oxygen + NADPH + H+ <=> N(omega)-Hydroxyarginine + NADP+ + H2O (R00558, EC 1.14.13.39). Catalysed by nitric-oxide synthase, brain: Nos (113823177), 113828626.
N(omega)-Hydroxyarginine => Nitric oxide. NADPH + 2 N(omega)-Hydroxyarginine + 2 Oxygen + H+ <=> NADP+ + 2 Nitric oxide + 2 L-Citrulline + 2 H2O (R00111, EC 1.14.13.39). Catalysed by nitric-oxide synthase, brain: Nos, 113828626.
4-Guanidinobutanoate <=> 4-Aminobutanoate. 4-Guanidinobutanoate + H2O <=> 4-Aminobutanoate + Urea (R01990, EC 3.5.3.7). Catalysed by taurocyamine/4-guanidinobutanoate/3-guanidinopropanoate hydrolase: 113803960.
4-Aminobutanoate => Homocarnosine. Homocarnosine + H2O <=> 4-Aminobutanoate + L-Histidine (R01992, EC 3.4.13.18). Catalysed by cytosolic nonspecific dipeptidase: Cndp2 (113817189).
4-Aminobutyraldehyde => 4-Aminobutanoate. 4-Aminobutyraldehyde + NADP+ + H2O <=> 4-Aminobutanoate + NADPH + H+ (R01986, EC 1.2.1.3). Catalysed by aldehyde dehydrogenase (NAD+): 113803075, Aldh, 113823713; aldehyde dehydrogenase family 9 member A1: 113817093; aldehyde dehydrogenase family 7 member A1: Aldh7A1.
4-Aminobutyraldehyde => 4-Aminobutanoate. 4-Aminobutyraldehyde + NAD+ + H2O <=> 4-Aminobutanoate + NADH + H+ (R02549, EC 1.2.1.3). Catalysed by aldehyde dehydrogenase (NAD+): 113803075, Aldh, 113823713; aldehyde dehydrogenase family 9 member A1: 113817093; aldehyde dehydrogenase family 7 member A1: Aldh7A1.
S-Adenosylmethioninamine + Spermidine => Spermine. S-Adenosylmethioninamine + Spermidine <=> 5'-Methylthioadenosine + Spermine (R02869, EC 2.5.1.22). Catalysed by spermine synthase: Sms (113825151).
Spermine => Spermidine. Spermine + Oxygen + H2O <=> Spermidine + 3-Aminopropanal + Hydrogen peroxide (R09076, EC 1.5.3.16). Catalysed by spermine oxidase: 113825972, 113829234, 113829235.
L-Proline => Hydroxyproline. L-Proline + 2-Oxoglutarate + Oxygen <=> Hydroxyproline + Succinate + CO2 (R01252, EC 1.14.11.2). Catalysed by prolyl 4-hydroxylase: 113803471, PH4alphaEFB (113819219), 113819833, 113825401, 138867922.
Hydroxyproline => L-1-Pyrroline-3-hydroxy-5-carboxylate. Hydroxyproline + Quinone <=> L-1-Pyrroline-3-hydroxy-5-carboxylate + Hydroquinone (R03295, EC 1.5.5.3). Catalysed by hydroxyproline dehydrogenase: 113809427.
L-erythro-4-Hydroxyglutamate => (4R)-4-Hydroxy-2-oxoglutarate. L-erythro-4-Hydroxyglutamate + 2-Oxoglutarate <=> (4R)-4-Hydroxy-2-oxoglutarate + L-Glutamate (R05052, EC 2.6.1.1). Catalysed by aspartate aminotransferase, cytoplasmic: Got1 (113830463); aspartate aminotransferase, mitochondrial: Got2 (113812988).
(4R)-4-Hydroxy-2-oxoglutarate => Glyoxylate + Pyruvate. (4R)-4-Hydroxy-2-oxoglutarate <=> Pyruvate + Glyoxylate (R00471, EC 4.1.3.16). Catalysed by 4-hydroxy-2-oxoglutarate aldolase: 113818492.
D-Proline => 1-Pyrroline-2-carboxylate. D-Proline + Oxygen <=> 1-Pyrroline-2-carboxylate + Hydrogen peroxide (R02894, EC 1.4.3.3). Catalysed by D-amino-acid oxidase: Daao2 (113821591).
Peptide => L-Proline. Peptide + H2O <=> L-Proline + Peptide (R00135, EC 3.4.11.5). Catalysed by cytosol aminopeptidase: 113808035, 113814786, 138867173.

## Modules complete in this genome
Polyamine biosynthesis, arginine => ornithine => putrescine (M00134)
